Heparin biosynthesis in Drosophila albomicans

Class: Glycan metabolism. Proteins placed by automatic annotation (unreviewed entries).

Member: heparosan-N-sulfate-glucuronate 5-epimerase (EC 5.1.3.17). Genes: LOC117566893 (A0A6P8WGQ6)
  [heparosan-N-sulfate](n) = [heparan-N-sulfate](n) [RHEA:20197]
Other members. Genes: LOC117569580 (A0A6P8X4K5)
